A KEGG organism pathway
Organism: Alosa sapidissima (American shad) (Eukaryotes > Animals > Fishes > other Teleostei)
Projected from a reference pathway through KEGG orthologs, so not all of it need apply to this organism.

[Genes]
* 121692647: dipeptidyl peptidase 4 [K01278; EC 3.4.14.5]
* dpp4 (121698220): (RefSeq) dipeptidyl peptidase 4 [K01278; EC 3.4.14.5]
* 121688530: epidermal growth factor receptor-like isoform X1 [K04361; EC 2.7.10.1]
* egfra (121715361): (RefSeq) epidermal growth factor receptor [K04361; EC 2.7.10.1]
* cldn34a (121677835): claudin-34 [K06087]
* 121684252: claudin-3-like isoform X1 [K06087]
* cldn15lb (121684694): claudin 15-like b isoform X1 [K06087]
* 121685244: claudin-10-like isoform X1 [K06087]
* cldni (121704936): claudin i [K06087]
* cldn11a (121718795): claudin-11a [K06087]
* si:ch73-61d6.3 (121677514): occludin [K06088]
* hspg2 (121713357): basement membrane-specific heparan sulfate proteoglycan core protein [K06255]
* cd9b (121697145): CD9 antigen [K06460]
* cd9a (121723543): CD9 antigen [K06460]
* 121723389: CD81 antigen [K06508]
* lamp1b (121698019): lysosomal-associated membrane protein 1/2 [K06528]
* 121681464: ESCRT-I complex subunit TSG101 [K12183]
* tsg101a (121723672): ESCRT-I complex subunit TSG101 [K12183]
* pdcd6ip (121695922): programmed cell death 6-interacting protein [K12200]
* ldlra (121705577): low-density lipoprotein receptor [K12473]
* ldlrb (121718171): low-density lipoprotein receptor [K12473]
* scarb1 (121680549): scavenger receptor class B, member 1 [K13885]
* 121693297: sodium\/bile acid cotransporter-like [K14341]
* chmp7 (121715228): charged multivesicular body protein 7 [K15053]
* ist1 (121681773): vacuolar protein sorting-associated protein IST1 [K19476]

This pathway is Virion - Hepatitis viruses - Alosa sapidissima (American shad).
KEGG pathway asad03272
Class: Genetic Information Processing > Information processing in viruses
